Phosphatidylethanolamine biosynthesis in Aureimonas ureilytica

Class: Phospholipid metabolism. Proteins placed by automatic annotation (unreviewed entries).

Sub-pathway: phosphatidylethanolamine from CDP-diacylglycerol
Step 2 of 2: phosphatidylserine decarboxylase (EC 4.1.1.65). Genes: psd (NS365_08320, A0A175RRU6)
  a 1,2-diacyl-sn-glycero-3-phospho-L-serine + H(+) = a 1,2-diacyl-sn-glycero-3-phosphoethanolamine + CO2 [RHEA:20828]
